DNA replication in Tepidimonas alkaliphilus

Class: Genetic information processing. Proteins placed by automatic annotation (unreviewed entries).

Member: ribonucleoside-diphosphate reductase (EC 1.17.4.1). Genes: nrdA (Talka_01875, A0A554W5J2), nrdB (Talka_01874, A0A554W5K6)
  a 2'-deoxyribonucleoside 5'-diphosphate + [thioredoxin]-disulfide + H2O = a ribonucleoside 5'-diphosphate + [thioredoxin]-dithiol [RHEA:23252]
